Carbohydrate-active enzymes of one genome, by CAZy family (locus or protein name [GenBank protein]).
Glycoside Hydrolases (GH) in 36 proteins; GlycosylTransferases (GT) in 80 proteins; Carbohydrate Esterases (CE) in 3 proteins; Carbohydrate-Binding Modules (CBM) in 5 proteins

GH2
  Gobs_0309 [ADB73110.1]
GH3
  Gobs_0385 [ADB73175.1]
GH6
  Gobs_0234 [ADB73039.1]
GH8
  Gobs_0227 [ADB73032.1]
  Gobs_0231 [ADB73036.1]
GH13
  Gobs_4101 [ADB76666.1]
  Gobs_3079 [ADB75689.1]
  Gobs_2302 [ADB74981.1]
  Gobs_4886 [ADB77418.1]
  Gobs_1794 [ADB74504.1]
  Gobs_1207 [ADB73954.1]
  Gobs_1532 [ADB74258.1]
  Gobs_1957 [ADB74653.1]
  Gobs_3860 [ADB76432.1]
  Gobs_4100 [ADB76665.1]
GH14
  Gobs_2633 [ADB75269.1]
GH15
  Gobs_2935 [ADB75552.1]
GH16
  Gobs_0392 [ADB73178.1]
  Gobs_0445 [ADB73227.1]
GH23
  Gobs_0973 [ADB73734.1]
GH30
  Gobs_1516 [ADB74242.1]
GH65
  Gobs_0089 [ADB72899.1]
  Gobs_2716 [ADB75349.1]
GH77
  Gobs_3093 [ADB75702.1]
GH178
  Gobs_3593 [ADB76179.1]
GH184
  Gobs_0688 [ADB73465.1]
  Gobs_1090 [ADB73849.1]
GHnc
  Gobs_0905 [ADB73667.1]
  Gobs_1251 [ADB73996.1]
  Gobs_2155 [ADB74838.1]
  Gobs_0139 [ADB72945.1]
GHnc+CBM50
  Gobs_1956 [ADB74652.1]
GT1
  Gobs_2652 [ADB75287.1]
GT2
  Gobs_4308 [ADB76870.1]
  Gobs_4704 [ADB77251.1]
  Gobs_3645 [ADB76230.1]
  Gobs_0447 [ADB73229.1]
  Gobs_0456 [ADB73238.1]
  Gobs_0428 [ADB73210.1]
  Gobs_0434 [ADB73216.1]
  Gobs_4321 [ADB76883.1]
  Gobs_0372 [ADB73166.1]
  Gobs_0232 [ADB73037.1]
  Gobs_2704 [ADB75337.1]
  Gobs_4324 [ADB76886.1]
  Gobs_2089 [ADB74777.1]
  Gobs_0411 [ADB73196.1]
  Gobs_0430 [ADB73212.1]
  Gobs_0229 [ADB73034.1]
  Gobs_0274 [ADB73077.1]
  Gobs_0400 [ADB73186.1]
  Gobs_0441 [ADB73223.1]
  Gobs_3292 [ADB75897.1]
  Gobs_0416 [ADB73201.1]
  Gobs_0399 [ADB73185.1]
  Gobs_1518 [ADB74244.1]
  Gobs_3594 [ADB76180.1]
  Gobs_3595 [ADB76181.1]
  Gobs_4320 [ADB76882.1]
  Gobs_4928 [ADB77459.1]
  Gobs_0353 [ADB73148.1]
  Gobs_0394 [ADB73180.1]
  Gobs_0397 [ADB73183.1]
  Gobs_0409 [ADB73194.1]
  Gobs_2212 [ADB74895.1]
  Gobs_4292 [ADB76854.1]
  Gobs_4318 [ADB76880.1]
GT4
  Gobs_0405 [ADB73190.1]
  Gobs_3591 [ADB76177.1]
  Gobs_2204 [ADB74887.1]
  Gobs_4609 [ADB77157.1]
  Gobs_3003 [ADB75613.1]
  Gobs_2208 [ADB74891.1]
  Gobs_0459 [ADB73241.1]
  Gobs_3184 [ADB75790.1]
  Gobs_0414 [ADB73199.1]
  Gobs_1019 [ADB73780.1]
  Gobs_0336 [ADB73132.1]
  Gobs_0230 [ADB73035.1]
  Gobs_0415 [ADB73200.1]
  Gobs_1119 [ADB73878.1]
  Gobs_2213 [ADB74896.1]
  Gobs_2215 [ADB74898.1]
  Gobs_0354 [ADB73149.1]
  Gobs_0370 [ADB73164.1]
  Gobs_0408 [ADB73193.1]
  Gobs_1562 [ADB74286.1]
GT4+GT2
  Gobs_0407 [ADB73192.1]
  Gobs_0348 [ADB73144.1]
GT9
  Gobs_0462 [ADB73244.1]
  Gobs_0457 [ADB73239.1]
  Gobs_2214 [ADB74897.1]
GT20
  Gobs_5012 [ADB77540.1]
GT26
  Gobs_0355 [ADB73150.1]
GT28
  Gobs_3263 [ADB75868.1]
GT35
  Gobs_4099 [ADB76664.1]
GT39
  Gobs_0896 [ADB73658.1]
GT51
  Gobs_0511 [ADB73293.1]
  Gobs_4746 [ADB77286.1]
  Gobs_3765 [ADB76343.1]
  Gobs_4870 [ADB77403.1]
  Gobs_0697 [ADB73474.1]
  Gobs_5071 [ADB77598.1]
GT81
  Gobs_0337 [ADB73133.1]
  Gobs_0338 [ADB73134.1]
GT119
  Gobs_3264 [ADB75869.1]
  Gobs_0038 [ADB72849.1]
GTnc
  Gobs_0413 [ADB73198.1]
  Gobs_0351 [ADB73147.1]
  Gobs_0458 [ADB73240.1]
CE4
  Gobs_2833 [ADB75463.1]
CE14
  Gobs_0941 [ADB73703.1]
  Gobs_1084 [ADB73843.1]
CBM48+GH13
  Gobs_4097 [ADB76662.1]
  Gobs_1958 [ADB74654.1]
  Gobs_1952 [ADB74648.1]
  Gobs_4103 [ADB76668.1]

The entry described above is Geodermatophilus obscurus DSM 43160.